MapMan bin: Amino acid metabolism > biosynthesis > aspartate family > aspartate-derived amino acids > methionine > salvage pathway > acireductone dioxygenase (ARD)
Species: Oryza alta
Database: MapMan bin assignment (PLAZA 5.0)
Identifier: 4.1.2.2.6.4.5
Parent bin: Amino acid metabolism > biosynthesis > aspartate family > aspartate-derived amino acids > methionine > salvage pathway

Genes assigned to this bin (7):
GWHGAZTO060914, GWHGAZTO028991, GWHGAZTO000619, GWHGAZTO060913, GWHGAZTO008586, GWHGAZTO008588, GWHGAZTO022245
